A KEGG organism pathway
Organism: Micrococcus yunnanensis (Prokaryotes > Bacteria > Actinomycetota > Micrococcus)
Derived from the reference map by orthology, which does not show that the pathway is active here.
Only part of this genome's gene assignments is listed here.

Reaction sequence 1:
1. Pyruvate + Thiamin diphosphate => 2-(alpha-Hydroxyethyl)thiamine diphosphate. Pyruvate + Thiamin diphosphate <=> 2-(alpha-Hydroxyethyl)thiamine diphosphate + CO2 (R00014, EC 1.2.4.1). Catalysed by pyruvate dehydrogenase E1 component: aceE (M8233_04355).
2. 2-(alpha-Hydroxyethyl)thiamine diphosphate + Enzyme N6-(lipoyl)lysine <=> [Dihydrolipoyllysine-residue acetyltransferase] S-acetyldihydrolipoyllysine + Thiamin diphosphate (R03270, EC 1.2.4.1). Catalysed by pyruvate dehydrogenase E1 component: aceE.
3. [Dihydrolipoyllysine-residue acetyltransferase] S-acetyldihydrolipoyllysine <=> Acetyl-CoA + Enzyme N6-(dihydrolipoyl)lysine. Acetyl-CoA + Enzyme N6-(dihydrolipoyl)lysine <=> CoA + [Dihydrolipoyllysine-residue acetyltransferase] S-acetyldihydrolipoyllysine (R02569, EC 2.3.1.12). Catalysed by pyruvate dehydrogenase E2 component (dihydrolipoyllysine-residue acetyltransferase): sucB (M8233_06390).
  Alternative to steps 1-3: Pyruvate => Acetyl-CoA. Pyruvate + CoA + NAD+ <=> Acetyl-CoA + CO2 + NADH + H+ (R00209, EC 1.2.1.104). Catalysed by pyruvate dehydrogenase E1 component: aceE; dihydrolipoyl dehydrogenase: lpdA (M8233_06385); pyruvate dehydrogenase E2 component (dihydrolipoyllysine-residue acetyltransferase): sucB.
4. Enzyme N6-(dihydrolipoyl)lysine <=> Enzyme N6-(lipoyl)lysine. Enzyme N6-(dihydrolipoyl)lysine + NAD+ <=> Enzyme N6-(lipoyl)lysine + NADH + H+ (R07618, EC 1.8.1.4). Catalysed by dihydrolipoyl dehydrogenase: lpdA.

Reaction sequence 2:
1. Acetyl-CoA <=> Acetyl phosphate. Acetyl-CoA + Orthophosphate <=> CoA + Acetyl phosphate (R00230, EC 2.3.1.8). Catalysed by phosphate acetyltransferase: pta (M8233_00645).
2. Acetyl phosphate <=> Acetate. ATP + Acetate <=> ADP + Acetyl phosphate (R00315, EC 2.7.2.1). Catalysed by acetate kinase: M8233_00640.

Further reactions:
  Oxaloacetate <=> (S)-Malate. (S)-Malate + NAD+ <=> Oxaloacetate + NADH + H+ (R00342, EC 1.1.1.37). Catalysed by malate dehydrogenase: M8233_00195.
  Phosphoenolpyruvate => Pyruvate. ATP + Pyruvate <=> ADP + Phosphoenolpyruvate (R00200, EC 2.7.1.40). Catalysed by pyruvate kinase: pyk (M8233_05200), M8233_07315.
  Acetate <=> Acetyl adenylate. ATP + Acetate <=> Diphosphate + Acetyl adenylate (R00316, EC 6.2.1.1). Catalysed by acetyl-CoA synthetase: acs (M8233_01005), M8233_01245, acs (M8233_08725), M8233_09785.
  Acetyl adenylate <=> Acetyl-CoA. Acetyl adenylate + CoA <=> AMP + Acetyl-CoA (R00236, EC 6.2.1.1). Catalysed by acetyl-CoA synthetase: acs, M8233_01245, M8233_09785.
  Acetyl-CoA => Acetoacetyl-CoA. 2 Acetyl-CoA <=> CoA + Acetoacetyl-CoA (R00238, EC 2.3.1.16, 2.3.1.9). Catalysed by acetyl-CoA C-acetyltransferase: M8233_01435, M8233_03530, M8233_05550, M8233_09270, M8233_09865.
  Acetyl-CoA => (S)-Malate. (S)-Malate + CoA <=> Acetyl-CoA + H2O + Glyoxylate (R00472, EC 2.3.3.9). Catalysed by malate synthase: aceB (M8233_00785).
  Pyruvate => Oxaloacetate. ATP + Pyruvate + HCO3- <=> ADP + Orthophosphate + Oxaloacetate (R00344, EC 6.4.1.1). Catalysed by pyruvate carboxylase: M8233_06630.
  Pyruvate => Acetate. Pyruvate + Ubiquinone + H2O <=> Acetate + Ubiquinol + CO2 (R03145, EC 1.2.5.1). Catalysed by pyruvate dehydrogenase (quinone): poxB (M8233_01155).
  Acetate <=> Acetyl-CoA. Succinyl-CoA + Acetate <=> Acetyl-CoA + Succinate (R10343, EC 2.8.3.18). Catalysed by succinyl-CoA:acetate CoA-transferase: M8233_07590.
  Acetyl-CoA => Malonyl-CoA. ATP + Acetyl-CoA + HCO3- <=> ADP + Orthophosphate + Malonyl-CoA (R00742, EC 6.4.1.2). Catalysed by acetyl-CoA/propionyl-CoA/long-chain acyl-CoA carboxylase, biotin carboxylase, biotin carboxyl carrier protein: M8233_02730, M8233_09135.
  Acetyl-CoA => alpha-Isopropylmalate. alpha-Isopropylmalate + CoA <=> Acetyl-CoA + 3-Methyl-2-oxobutanoic acid + H2O (R01213, EC 2.3.3.13). Catalysed by 2-isopropylmalate synthase: leuA (M8233_05835).
  Phosphoenolpyruvate => Pyruvate. Nucleoside triphosphate + Pyruvate <=> NDP + Phosphoenolpyruvate (R02320, EC 2.7.1.40). Catalysed by pyruvate kinase: pyk, M8233_07315.
  Oxaloacetate <=> Phosphoenolpyruvate. GTP + Oxaloacetate <=> GDP + Phosphoenolpyruvate + CO2 (R00431, EC 4.1.1.32). Catalysed by phosphoenolpyruvate carboxykinase (GTP): M8233_01515.
  Oxaloacetate <=> Phosphoenolpyruvate. ITP + Oxaloacetate <=> IDP + Phosphoenolpyruvate + CO2 (R00726, EC 4.1.1.32). Catalysed by phosphoenolpyruvate carboxykinase (GTP): M8233_01515.
  (S)-Malate <=> Fumarate. (S)-Malate <=> Fumarate + H2O (R01082, EC 4.2.1.2). Catalysed by fumarate hydratase, class II: M8233_02360.
  (S)-Malate <=> Oxaloacetate. (S)-Malate + FAD <=> Oxaloacetate + FADH2 (R01257, EC 1.1.5.4). Catalysed by malate dehydrogenase (quinone): M8233_03950.
  (S)-Lactate <=> Pyruvate. (S)-Lactate + NAD+ <=> Pyruvate + NADH + H+ (R00703, EC 1.1.1.27). Catalysed by L-lactate dehydrogenase: M8233_10315.
  Acetaldehyde <=> Acetate. Acetaldehyde + NAD+ + H2O <=> Acetate + NADH + H+ (R00710, EC 1.2.1.3). Catalysed by aldehyde dehydrogenase (NAD+): M8233_00245.
  Acetaldehyde <=> Acetate. Acetaldehyde + NADP+ + H2O <=> Acetate + NADPH + H+ (R00711, EC 1.2.1.-). Catalysed by aldehyde dehydrogenase: M8233_10285.
  Ethanol <=> Acetaldehyde. Ethanol + NAD+ <=> Acetaldehyde + NADH + H+ (R00754, EC 1.1.1.1). Catalysed by alcohol dehydrogenase, propanol-preferring: adhP (M8233_10280).
  (R)-S-Lactoylglutathione => (R)-Lactate. (R)-S-Lactoylglutathione + H2O <=> Glutathione + (R)-Lactate (R01736, EC 3.1.2.6). Catalysed by hydroxyacylglutathione hydrolase: M8233_10405.

The pathway described above: Pyruvate metabolism - Micrococcus yunnanensis
KEGG pathway myu00620
Class: Metabolism > Carbohydrate metabolism

Modules complete in this genome:
  Phosphate acetyltransferase-acetate kinase pathway, acetyl-CoA => acetate (M00579)
  Pyruvate oxidation, pyruvate => acetyl-CoA (M00307)
